Pentose phosphate pathway - Ignavibacterium album
KEGG pathway ial00030
Organism: Ignavibacterium album (Prokaryotes > Bacteria > Ignavibacteriota > Ignavibacterium)
Genes are placed on KEGG's reference pathway by orthology. The organism may not use every step.
Class: Metabolism > Carbohydrate metabolism

[Pentose phosphate pathway (Pentose phosphate cycle) (module M00004, complete in this genome)]
1) beta-D-Glucose 6-phosphate => D-Glucono-1,5-lactone 6-phosphate. beta-D-Glucose 6-phosphate + NADP+ <=> D-Glucono-1,5-lactone 6-phosphate + NADPH + H+ (R02736, EC 1.1.1.363, 1.1.1.49). Catalysed by glucose-6-phosphate 1-dehydrogenase: zwf (IALB_1968). Alternatively: beta-D-Glucose 6-phosphate + NAD+ <=> D-Glucono-1,5-lactone 6-phosphate + NADH + H+ (R10907, EC 1.1.1.363). Catalysed by glucose-6-phosphate 1-dehydrogenase: zwf.
2) D-Glucono-1,5-lactone 6-phosphate => 6-Phospho-D-gluconate. D-Glucono-1,5-lactone 6-phosphate + H2O <=> 6-Phospho-D-gluconate (R02035, EC 3.1.1.31). Catalysed by 6-phosphogluconolactonase: pgl (IALB_1967).
3) 6-Phospho-D-gluconate => D-Ribulose 5-phosphate. 6-Phospho-D-gluconate + NADP+ <=> D-Ribulose 5-phosphate + CO2 + NADPH + H+ (R01528, EC 1.1.1.44). Catalysed by 6-phosphogluconate dehydrogenase: gnd (IALB_1969). Alternatively: 6-Phospho-D-gluconate + NAD+ <=> D-Ribulose 5-phosphate + CO2 + NADH + H+ (R10221, EC 1.1.1.343). Catalysed by 6-phosphogluconate dehydrogenase: gnd.
4) D-Ribulose 5-phosphate <=> D-Xylulose 5-phosphate (R01529, EC 5.1.3.1). Catalysed by ribulose-phosphate 3-epimerase: rpe (IALB_1595).
5) From the product of step 3: D-Ribulose 5-phosphate <=> D-Ribose 5-phosphate. D-Ribose 5-phosphate <=> D-Ribulose 5-phosphate (R01056, EC 5.3.1.6). Catalysed by ribose 5-phosphate isomerase A: rpiA (IALB_2701).
6) D-Ribose 5-phosphate + D-Xylulose 5-phosphate <=> Sedoheptulose 7-phosphate + D-Glyceraldehyde 3-phosphate. Sedoheptulose 7-phosphate + D-Glyceraldehyde 3-phosphate <=> D-Ribose 5-phosphate + D-Xylulose 5-phosphate (R01641, EC 2.2.1.1). Catalysed by transketolase: IALB_0195, IALB_1965, IALB_3123.
7) Sedoheptulose 7-phosphate + D-Glyceraldehyde 3-phosphate <=> D-Erythrose 4-phosphate + D-Fructose 6-phosphate (R08575, EC 2.2.1.2). Catalysed by transaldolase: tal (IALB_0646); transaldolase / glucose-6-phosphate isomerase: IALB_1964.
8) D-Erythrose 4-phosphate + D-Xylulose 5-phosphate <=> D-Fructose 6-phosphate + D-Glyceraldehyde 3-phosphate. D-Fructose 6-phosphate + D-Glyceraldehyde 3-phosphate <=> D-Erythrose 4-phosphate + D-Xylulose 5-phosphate (R01067, EC 2.2.1.1). Catalysed by transketolase: IALB_0195, IALB_1965, IALB_3123.
9) D-Fructose 6-phosphate <=> alpha-D-Glucose 6-phosphate. alpha-D-Glucose 6-phosphate <=> D-Fructose 6-phosphate (R13199, EC 5.3.1.9). Catalysed by glucose-6-phosphate isomerase: pgi (IALB_2690); transaldolase / glucose-6-phosphate isomerase: IALB_1964; glucose/mannose-6-phosphate isomerase: IALB_1729.
10) alpha-D-Glucose 6-phosphate <=> beta-D-Glucose 6-phosphate (R02739, EC 5.3.1.9). Catalysed by glucose-6-phosphate isomerase: pgi; transaldolase / glucose-6-phosphate isomerase: IALB_1964; glucose/mannose-6-phosphate isomerase: IALB_1729.

[Further reactions]
D-Fructose 6-phosphate => D-Fructose 1,6-bisphosphate. ATP + D-Fructose 6-phosphate <=> ADP + D-Fructose 1,6-bisphosphate (R00756, EC 2.7.1.11). Catalysed by ATP-dependent phosphofructokinase / diphosphate-dependent phosphofructokinase: pfk (IALB_1980), pfk (IALB_2036).
D-Fructose 1,6-bisphosphate <=> D-Glyceraldehyde 3-phosphate. D-Fructose 1,6-bisphosphate <=> Glycerone phosphate + D-Glyceraldehyde 3-phosphate (R01068, EC 4.1.2.13). Catalysed by fructose-bisphosphate aldolase, class I: fbaB (IALB_0026).
D-Ribose 5-phosphate <=> 5-Phospho-alpha-D-ribose 1-diphosphate. ATP + D-Ribose 5-phosphate <=> AMP + 5-Phospho-alpha-D-ribose 1-diphosphate (R01049, EC 2.7.6.1). Catalysed by ribose-phosphate pyrophosphokinase: prsA (IALB_0589).
D-Fructose 6-phosphate <=> D-Fructose 1,6-bisphosphate. Diphosphate + D-Fructose 6-phosphate <=> Orthophosphate + D-Fructose 1,6-bisphosphate (R00764, EC 2.7.1.90). Catalysed by ATP-dependent phosphofructokinase / diphosphate-dependent phosphofructokinase: pfk.
D-Fructose 1,6-bisphosphate => D-Fructose 6-phosphate. D-Fructose 1,6-bisphosphate + H2O <=> D-Fructose 6-phosphate + Orthophosphate (R00762, EC 3.1.3.11). Catalysed by fructose-1,6-bisphosphatase I: fbp (IALB_2637).
alpha-D-Glucose 6-phosphate <=> beta-D-Fructose 6-phosphate (R02740, EC 5.3.1.9). Catalysed by glucose-6-phosphate isomerase: pgi; transaldolase / glucose-6-phosphate isomerase: IALB_1964; glucose/mannose-6-phosphate isomerase: IALB_1729.
alpha-D-Ribose 1-phosphate <=> D-Ribose 5-phosphate (R01057, EC 5.4.2.7). Catalysed by phosphopentomutase: deoB (IALB_0943).
2-Deoxy-D-ribose 1-phosphate <=> 2-Deoxy-D-ribose 5-phosphate (R02749, EC 5.4.2.7). Catalysed by phosphopentomutase: deoB.
2-Deoxy-D-ribose 5-phosphate <=> D-Glyceraldehyde 3-phosphate. 2-Deoxy-D-ribose 5-phosphate <=> D-Glyceraldehyde 3-phosphate + Acetaldehyde (R01066, EC 4.1.2.4). Catalysed by deoxyribose-phosphate aldolase: deoC (IALB_1807).

[Modules complete in this genome]
Pentose phosphate pathway (Pentose phosphate cycle) (M00004)
PRPP biosynthesis, ribose-5P => PRPP (M00005)
Pentose phosphate pathway, oxidative phase, glucose-6P => ribulose-5P (M00006)
Pentose phosphate pathway, non-oxidative phase, fructose-6P => ribose-5P (M00007)
